DNA damage response > nucleotide excision repair (NER) > transcription-coupled nucleotide excision repair (TC-NER) > DNA repair factor (UVSSA)
Vaccinium macrocarpon, MapMan bin assignment (PLAZA 5.0)

Identifier: 14.6.2.4
Parent bin: DNA damage response > nucleotide excision repair (NER) > transcription-coupled nucleotide excision repair (TC-NER)

Genes assigned to this bin (1):
- vmacro13165
